Target: Slc1a2
Organism: Rattus norvegicus (translated from human by orthology)
Identifier: A0A8I6B5J7

Regulation collected from pathway and interaction resources:
Cav1 inhibits Slc1a2 [SIGNOR; PMID 26690923]
Nedd4l inhibits Slc1a2 [SIGNOR; PMID 28151476]
Nhlrc1 (E3 ubiquitin-protein ligase NHLRC1) activates Slc1a2 [SIGNOR; PMID 33368637]
Signalling regulators without a cited paper, each activates Slc1a2: Casp3, Pikfyve [Wang]
Signalling regulators without a cited paper, each inhibits Slc1a2: Mtdh [Wang]; Sod1 [SPIKE]
Rela induces transcription of Slc1a2 [ExTRI, NTNU.Curated; PMID 15660126, 22645130, 23955341]
A0A8I6AMA1 represses transcription of Slc1a2 [ExTRI, HTRI, HTRIdb, NTNU.Curated, DoRothEA confidence D; PMID 15660126, 16093321]
Nfkb1 induces transcription of Slc1a2 [ExTRI, NTNU.Curated; PMID 22645130, 23955341]
Yy1 represses transcription of Slc1a2 [ExTRI, NTNU.Curated; PMID 21852380, 24469401]
A0A0G2JSI8 regulates transcription of Slc1a2 [HTRIdb; PMID 20610535]
A6HC66 regulates transcription of Slc1a2 [HTRIdb; PMID 19828020]
Creb1 (Cyclic AMP-responsive element-binding protein 1) induces transcription of Slc1a2 [ExTRI, NTNU.Curated; PMID 22645130]
Crebbp induces transcription of Slc1a2 [NTNU.Curated; PMID 21852380]
Pax6 (Paired box protein Pax-6) induces transcription of Slc1a2 [Pavlidis2021; PMID 26485579]
Binding partners, no direction known: Ajuba [HPRD, Lit-BM-17; PMID 11860269]; Grb2 [SPIKE; PMID 20936779]; Slc1a2 [HINT, HPRD; PMID 35680945, 15483603]